Glycine, serine and threonine metabolism - Dactylosporangium sp. AC04546
KEGG pathway dact00260
Organism: Dactylosporangium sp. AC04546 (Prokaryotes > Bacteria > Actinomycetota > Dactylosporangium)
Projected from a reference pathway through KEGG orthologs, so not all of it need apply to this organism.
Only part of this genome's gene assignments is listed here.
Class: Metabolism > Amino acid metabolism

Serine is derived from 3-phospho-D-glycerate, an intermediate of glycolysis, and glycine is derived from serine. Threonine is an essential amino acid, which animals cannot synthesize. In bacteria and plants, threonine is derived from aspartate.

Glycine cleavage system (module M00621, complete in this genome):
(1) Glycine + Lipoylprotein <=> [Protein]-S8-aminomethyldihydrolipoyllysine + CO2 (R03425, EC 1.4.4.2). Catalysed by glycine cleavage system P protein (glycine dehydrogenase): gcvP (KZZ52_40400).
(2) [Protein]-S8-aminomethyldihydrolipoyllysine + Tetrahydrofolate <=> Dihydrolipoylprotein + 5,10-Methylenetetrahydrofolate + Ammonia (R04125, EC 2.1.2.10). Catalysed by glycine cleavage system T protein (aminomethyltransferase): gcvT (KZZ52_51250).
(3) Dihydrolipoylprotein => Lipoylprotein. Dihydrolipoylprotein + NAD+ <=> Lipoylprotein + NADH + H+ (R03815, EC 1.8.1.4). Catalysed by dihydrolipoyl dehydrogenase: lpdA (KZZ52_50840), lpdA (KZZ52_51265).
(4) From the substrate of step 2: Glycine + Tetrahydrofolate => Ammonia + 5,10-Methylenetetrahydrofolate. Glycine + Tetrahydrofolate + NAD+ <=> 5,10-Methylenetetrahydrofolate + Ammonia + CO2 + NADH + H+ (R01221, EC 1.4.1.27). Catalysed by glycine cleavage system P protein (glycine dehydrogenase): gcvP; dihydrolipoyl dehydrogenase: lpdA; glycine cleavage system T protein (aminomethyltransferase): gcvT; glycine cleavage system H protein: gcvH (KZZ52_40445).

Further reactions:
L-Homoserine => O-Phospho-L-homoserine. ATP + L-Homoserine <=> ADP + O-Phospho-L-homoserine (R01771, EC 2.7.1.39). Catalysed by homoserine kinase: thrB (KZZ52_06480).
O-Phospho-L-homoserine => L-Threonine. O-Phospho-L-homoserine + H2O <=> L-Threonine + Orthophosphate (R01466, EC 4.2.3.1). Catalysed by threonine synthase: thrC (KZZ52_02865).
Sarcosine => Glycine. Sarcosine + H2O + Oxygen <=> Glycine + Formaldehyde + Hydrogen peroxide (R00610, EC 1.5.3.1). Catalysed by sarcosine oxidase: solA (KZZ52_04460), KZZ52_14505, solA (KZZ52_28330).
3-Phosphonooxypyruvate <=> O-Phospho-L-serine. O-Phospho-L-serine + 2-Oxoglutarate <=> 3-Phosphonooxypyruvate + L-Glutamate (R04173, EC 2.6.1.52). Catalysed by phosphoserine aminotransferase: serC (KZZ52_57675).
L-Cystathionine <=> L-Cysteine. L-Cystathionine + H2O <=> L-Cysteine + Ammonia + 2-Oxobutanoate (R01001, EC 4.4.1.1). Catalysed by cystathionine gamma-lyase: KZZ52_44575.
L-Serine => L-Tryptophan. L-Serine + Indoleglycerol phosphate <=> L-Tryptophan + D-Glyceraldehyde 3-phosphate + H2O (R02722, EC 4.2.1.20). Catalysed by tryptophan synthase alpha chain: trpA (KZZ52_50300), trpA (KZZ52_55480); tryptophan synthase beta chain: trpB (KZZ52_50305).

Modules complete in this genome:
Glycine cleavage system (M00621)
